Gut microbiome atlas model msp_1819: Arginine and proline metabolism
Organism: unclassified Lachnospiraceae (metagenomic species pangenome msp_1819)
16 reactions.
The model file names no subsystems; reactions are grouped by the subsystem or pathway that their identifiers have in BiGG, VMH, KEGG or MetaCyc, so a group may be only a fragment of its pathway.

reaction | equation | compartment | EC | gene rule | PMID
rxn00405: L-Arginine carboxy-lyase | L-Arginine + H+ => CO2 + Agmatine | cytosol | 4.1.1.19 | - | -
rxn01459: 4-Aminobutyraldehyde:NAD+ oxidoreductase | H2O + NADP + 4-Aminobutanal => NADPH + 2 H+ + GABA | cytosol | 1.2.1.3 | - | -
rxn01637: N2-Acetyl-L-ornithine:2-oxoglutarate aminotransferase | 2-Oxoglutarate + N-Acetylornithine <=> L-Glutamate + 2-Acetamido-5-oxopentanoate | cytosol | 2.6.1.11 | - | -
rxn00179: ATP:L-glutamate 5-phosphotransferase | ATP + L-Glutamate + H+ <=> ADP + L-Glutamyl 5-phosphate | cytosol | 2.7.2.11 | - | -
rxn02373: L-Glutamate-5-semialdehyde:NADP+ 5-oxidoreductase (phosphorylationg) | NADP + Phosphate + L-Glutamate5-semialdehyde <=> NADPH + L-Glutamyl 5-phosphate | cytosol | 1.2.1.41 | - | -
rxn00192: Acetyl-CoA:L-glutamate N-acetyltransferase | Acetyl-CoA + L-Glutamate => CoA + H+ + N-Acetyl-L-glutamate | cytosol | 2.3.1.1 | - | -
rxn01636: N2-Acetyl-L-ornithine:L-glutamate N-acetyltransferase | L-Glutamate + N-Acetylornithine <=> Ornithine + N-Acetyl-L-glutamate | cytosol | 2.3.1.35 | - | -
rxn00470: L-Ornithine carboxy-lyase | Ornithine + H+ => CO2 + Putrescine | cytosol | 4.1.1.17 | - | -
rxn01019: Carbamoyl-phosphate:L-ornithine carbamoyltransferase | Ornithine + Carbamoylphosphate => Phosphate + 2 H+ + Citrulline | cytosol | 2.1.3.3 | - | -
rxn14058: L-Arginine,NADPH:oxygen oxidoreductase (nitric-oxide-forming) | 3 NADPH + 4 O2 + 2 L-Arginine + 3 H+ <=> 4 H2O + 3 NADP + 2 Citrulline + 2 NO | cytosol | 1.14.13.39 | - | -
rxn01917: ATP:N-acetyl-L-glutamate 5-phosphotransferase | ATP + H+ + N-Acetyl-L-glutamate <=> ADP + n-acetylglutamyl-phosphate | cytosol | 2.7.2.8 | - | -
rxn02465: N-Acetyl-L-glutamate-5-semialdehyde:NADP+ 5-oxidoreductase | NADP + Phosphate + 2-Acetamido-5-oxopentanoate <=> NADPH + n-acetylglutamyl-phosphate | cytosol | 1.2.1.38 | - | -
rxn01851: 4-aminobutanal:NAD+ 1-oxidoreductase | H2O + NAD + 4-Aminobutanal => NADH + 2 H+ + GABA | cytosol | 1.2.1.19, 1.2.1.3 | - | -
rxn03423: N4-Acetylaminobutanal:NAD+ oxidoreductase | H2O + NAD + N4-Acetylaminobutanal => NADH + 2 H+ + 4-Acetamidobutanoate | cytosol | 1.2.1.3 | - | -
rxn03426: D-Aspartate:2-oxoglutarate aminotransferase | D-Aspartate + 4-Hydroxy-2-oxoglutarate <=> Oxaloacetate + 4-Hydroxy-L-glutamate | cytosol | 2.6.1.21 | - | -
rxn05124 | H2O + O2 + gamma-L-Glutamylputrescine => NH3 + H2O2 + gamma-glutamyl-gamma-butyraldehyde | cytosol | 1.4.3.- | - | -